Regulon: Potri.017G139500 targets
Species: Populus trichocarpa
Database: PlantRegMap
Method: promoter motif matches that lie in conserved elements or pass the FunTFBS conservation filter

Targets with a functional binding site (FunTFBS) (25):
Potri.001G012900, Potri.001G335700, Potri.001G343800, Potri.001G383100, Potri.001G413000, Potri.002G146600, Potri.004G098200, Potri.005G211000, Potri.007G004700, Potri.008G062800, Potri.010G194800, Potri.011G058400, Potri.013G021800, Potri.013G021900, Potri.013G038900, Potri.013G055000, Potri.014G006700, Potri.014G008300, Potri.015G037100, Potri.015G147900, Potri.016G055800, Potri.016G119100, Potri.016G141100, Potri.019G074900, Potri.T104100

Targets with a motif in a conserved element (101):
Potri.015G147800, Potri.017G017500, Potri.003G164600, Potri.001G123900, Potri.010G183600, Potri.013G129700, Potri.008G128800, Potri.006G066200, Potri.015G096900, Potri.003G070200, Potri.017G048700, Potri.004G049300, Potri.014G071400, Potri.004G226900, Potri.019G123200, Potri.019G066000, Potri.006G169800, Potri.015G049700, Potri.010G113700, Potri.010G159700, Potri.004G149500, Potri.014G084900, Potri.T001800, Potri.007G099600, Potri.017G021900,
Potri.017G144800, Potri.006G216000, Potri.003G028400, Potri.006G194900, Potri.016G138000, Potri.006G008200, Potri.T079900, Potri.005G165300, Potri.010G113600, Potri.016G144100, Potri.017G048900, Potri.008G080000, Potri.002G132500, Potri.004G212400, Potri.004G139800, Potri.016G043200, Potri.T095800, Potri.001G354500, Potri.001G245400, Potri.013G129900, Potri.002G063000, Potri.005G079100, Potri.013G022900, Potri.002G094800, Potri.008G073700,
Potri.013G010200, Potri.T083000, Potri.007G054200, Potri.015G124000, Potri.008G200500, Potri.018G083900, Potri.005G166300, Potri.001G267300, Potri.012G088100, Potri.018G141900, Potri.001G162900, Potri.002G224900, Potri.010G252000, Potri.006G114400, Potri.003G132200, Potri.017G137100, Potri.T161400, Potri.006G214300, Potri.004G038200, Potri.002G039800, Potri.004G086300, Potri.019G047500, Potri.T075500, Potri.012G020200, Potri.009G077300,
Potri.015G082300, Potri.007G088500, Potri.019G082000, Potri.010G141600, Potri.005G129800, Potri.013G130800, Potri.015G035100, Potri.018G091700, Potri.010G164400, Potri.005G216300, Potri.018G038200, Potri.012G033900, Potri.003G013800, Potri.012G131700, Potri.016G117900, Potri.009G061500, Potri.013G019700, Potri.001G295500, Potri.002G119300, Potri.007G018900, Potri.T106100, Potri.008G057600, Potri.003G001400, Potri.005G238000, Potri.019G121300,
Potri.006G099600
